# Pentose phosphate pathway - Gynuella sunshinyii
KEGG pathway gsn00030
Organism: Gynuella sunshinyii (Prokaryotes > Bacteria > other Gammaproteobacteria > Gynuella)
The steps and any description are KEGG's general ones. This genome's genes are matched to them by orthology.
Class: Metabolism > Carbohydrate metabolism

[Pentose phosphate pathway (Pentose phosphate cycle) (module M00004, complete in this genome)]
1. beta-D-Glucose 6-phosphate => D-Glucono-1,5-lactone 6-phosphate. beta-D-Glucose 6-phosphate + NADP+ <=> D-Glucono-1,5-lactone 6-phosphate + NADPH + H+ (R02736, EC 1.1.1.363, 1.1.1.49). Catalysed by glucose-6-phosphate 1-dehydrogenase: YC6258_02923. Alternatively: beta-D-Glucose 6-phosphate + NAD+ <=> D-Glucono-1,5-lactone 6-phosphate + NADH + H+ (R10907, EC 1.1.1.363). Catalysed by glucose-6-phosphate 1-dehydrogenase: YC6258_02923.
2. D-Glucono-1,5-lactone 6-phosphate => 6-Phospho-D-gluconate. D-Glucono-1,5-lactone 6-phosphate + H2O <=> 6-Phospho-D-gluconate (R02035, EC 3.1.1.31). Catalysed by 6-phosphogluconolactonase: YC6258_02924.
3. 6-Phospho-D-gluconate => D-Ribulose 5-phosphate. 6-Phospho-D-gluconate + NADP+ <=> D-Ribulose 5-phosphate + CO2 + NADPH + H+ (R01528, EC 1.1.1.44). Catalysed by 6-phosphogluconate dehydrogenase: YC6258_04699. Alternatively: 6-Phospho-D-gluconate + NAD+ <=> D-Ribulose 5-phosphate + CO2 + NADH + H+ (R10221, EC 1.1.1.343). Catalysed by 6-phosphogluconate dehydrogenase: YC6258_04699.
4. D-Ribulose 5-phosphate <=> D-Xylulose 5-phosphate (R01529, EC 5.1.3.1). Catalysed by ribulose-phosphate 3-epimerase: YC6258_02231.
5. From the product of step 3: D-Ribulose 5-phosphate <=> D-Ribose 5-phosphate. D-Ribose 5-phosphate <=> D-Ribulose 5-phosphate (R01056, EC 5.3.1.6). Catalysed by ribose 5-phosphate isomerase A: YC6258_02320.
6. D-Ribose 5-phosphate + D-Xylulose 5-phosphate <=> Sedoheptulose 7-phosphate + D-Glyceraldehyde 3-phosphate. Sedoheptulose 7-phosphate + D-Glyceraldehyde 3-phosphate <=> D-Ribose 5-phosphate + D-Xylulose 5-phosphate (R01641, EC 2.2.1.1). Catalysed by transketolase: YC6258_00510.
7. Sedoheptulose 7-phosphate + D-Glyceraldehyde 3-phosphate <=> D-Erythrose 4-phosphate + D-Fructose 6-phosphate (R08575, EC 2.2.1.2). Catalysed by transaldolase: YC6258_03371.
8. D-Erythrose 4-phosphate + D-Xylulose 5-phosphate <=> D-Fructose 6-phosphate + D-Glyceraldehyde 3-phosphate. D-Fructose 6-phosphate + D-Glyceraldehyde 3-phosphate <=> D-Erythrose 4-phosphate + D-Xylulose 5-phosphate (R01067, EC 2.2.1.1). Catalysed by transketolase: YC6258_00510.
9. D-Fructose 6-phosphate <=> alpha-D-Glucose 6-phosphate. alpha-D-Glucose 6-phosphate <=> D-Fructose 6-phosphate (R13199, EC 5.3.1.9). Catalysed by glucose-6-phosphate isomerase: YC6258_05219.
10. alpha-D-Glucose 6-phosphate <=> beta-D-Glucose 6-phosphate (R02739, EC 5.3.1.9). Catalysed by glucose-6-phosphate isomerase: YC6258_05219.

[Entner-Doudoroff pathway, glucose-6P => glyceraldehyde-3P + pyruvate (module M00008, complete in this genome)]
1. beta-D-Glucose 6-phosphate => D-Glucono-1,5-lactone 6-phosphate. Reaction R02736 (YC6258_02923), as in step 1 of module M00004.
2. D-Glucono-1,5-lactone 6-phosphate => 6-Phospho-D-gluconate. Reaction R02035 (YC6258_02924), as in step 2 of module M00004.
3. 6-Phospho-D-gluconate => 2-Dehydro-3-deoxy-6-phospho-D-gluconate. 6-Phospho-D-gluconate <=> 2-Dehydro-3-deoxy-6-phospho-D-gluconate + H2O (R02036, EC 4.2.1.12). Catalysed by phosphogluconate dehydratase: YC6258_02925.
4. 2-Dehydro-3-deoxy-6-phospho-D-gluconate <=> D-Glyceraldehyde 3-phosphate + Pyruvate (R05605, EC 4.1.2.14). Catalysed by 2-dehydro-3-deoxyphosphogluconate aldolase / (4S)-4-hydroxy-2-oxoglutarate aldolase: YC6258_01166, YC6258_02927.

[Formaldehyde assimilation, ribulose monophosphate pathway (module M00345, partly present)]
1. D-Ribulose 5-phosphate + Formaldehyde <=> D-arabino-Hex-3-ulose 6-phosphate. Reaction R05338. No gene is listed for this step.
2. D-arabino-Hex-3-ulose 6-phosphate <=> D-Fructose 6-phosphate. Reaction R05339. No gene is listed for this step.
3. D-Fructose 6-phosphate => D-Fructose 1,6-bisphosphate. ATP + D-Fructose 6-phosphate <=> ADP + D-Fructose 1,6-bisphosphate (R00756, EC 2.7.1.11). Catalysed by 6-phosphofructokinase 1: YC6258_05819.
4. D-Fructose 1,6-bisphosphate <=> D-Glyceraldehyde 3-phosphate. D-Fructose 1,6-bisphosphate <=> Glycerone phosphate + D-Glyceraldehyde 3-phosphate (R01068, EC 4.1.2.13). Catalysed by fructose-bisphosphate aldolase, class II: YC6258_01814.

[Further reactions]
D-Ribose 5-phosphate <=> 5-Phospho-alpha-D-ribose 1-diphosphate. ATP + D-Ribose 5-phosphate <=> AMP + 5-Phospho-alpha-D-ribose 1-diphosphate (R01049, EC 2.7.6.1). Catalysed by ribose-phosphate pyrophosphokinase: YC6258_01219, YC6258_04379.
2-Dehydro-3-deoxy-D-gluconate => 2-Dehydro-3-deoxy-6-phospho-D-gluconate. ATP + 2-Dehydro-3-deoxy-D-gluconate <=> ADP + 2-Dehydro-3-deoxy-6-phospho-D-gluconate (R01541, EC 2.7.1.45). Catalysed by 2-dehydro-3-deoxygluconokinase: YC6258_01165.
D-Fructose 1,6-bisphosphate => D-Fructose 6-phosphate. D-Fructose 1,6-bisphosphate + H2O <=> D-Fructose 6-phosphate + Orthophosphate (R00762, EC 3.1.3.11). Catalysed by fructose-1,6-bisphosphatase I: YC6258_01884.
alpha-D-Glucose 6-phosphate <=> beta-D-Fructose 6-phosphate (R02740, EC 5.3.1.9). Catalysed by glucose-6-phosphate isomerase: YC6258_05219.
D-Gluconic acid => 6-Phospho-D-gluconate. ATP + D-Gluconic acid <=> ADP + 6-Phospho-D-gluconate (R01737, EC 2.7.1.12). Catalysed by gluconokinase: YC6258_05729.
D-Ribose <=> D-Ribose 5-phosphate. ATP + D-Ribose <=> ADP + D-Ribose 5-phosphate (R01051, EC 2.7.1.15). Catalysed by ribokinase: YC6258_03030.
alpha-D-Ribose 1-phosphate <=> D-Ribose 5-phosphate (R01057, EC 5.4.2.2, 5.4.2.7). Catalysed by phosphopentomutase: YC6258_01003; phosphomannomutase / phosphoglucomutase: YC6258_01082.
2-Deoxy-D-ribose 1-phosphate <=> 2-Deoxy-D-ribose 5-phosphate (R02749, EC 5.4.2.7). Catalysed by phosphopentomutase: YC6258_01003.
2-Deoxy-D-ribose 5-phosphate <=> D-Glyceraldehyde 3-phosphate. 2-Deoxy-D-ribose 5-phosphate <=> D-Glyceraldehyde 3-phosphate + Acetaldehyde (R01066, EC 4.1.2.4). Catalysed by deoxyribose-phosphate aldolase: YC6258_01000.
Deoxyribose <=> 2-Deoxy-D-ribose 5-phosphate. 2-Deoxy-D-ribose 5-phosphate + ADP <=> Deoxyribose + ATP (R02750, EC 2.7.1.15). Catalysed by ribokinase: YC6258_03030.

[Modules complete in this genome]
Glucuronate degradation, glucuronate => pyruvate + glyceraldehyde-3P (M00061)
Pentose phosphate pathway (Pentose phosphate cycle) (M00004)
PRPP biosynthesis, ribose-5P => PRPP (M00005)
Pentose phosphate pathway, oxidative phase, glucose-6P => ribulose-5P (M00006)
Pentose phosphate pathway, non-oxidative phase, fructose-6P => ribose-5P (M00007)
Entner-Doudoroff pathway, glucose-6P => glyceraldehyde-3P + pyruvate (M00008)
Galacturonate degradation, bacteria, galacturonate => pyruvate + glyceraldehyde-3P (M00631)
